Pectin degradation in Kosakonia oryziphila

Class: Glycan metabolism. Proteins placed by automatic annotation (unreviewed entries).

Sub-pathway: 2-dehydro-3-deoxy-D-gluconate from pectin
Step 4 of 5: 5-dehydro-4-deoxy-D-glucuronate isomerase (EC 5.3.1.17). Genes: kduI (GA0061070_100471, A0A1C4AD20)
  5-dehydro-4-deoxy-D-glucuronate = 3-deoxy-D-glycero-2,5-hexodiulosonate [RHEA:23896]
